EMBL GEMs Bacillus shackletonii LMG 18435: Lysine biosynthesis
Organism: Bacillus shackletonii LMG 18435
3 reactions and 2 genes.
The model file names no subsystems; reactions are grouped by the subsystem or pathway that their identifiers have in BiGG, VMH, KEGG or MetaCyc, so a group may be only a fragment of its pathway.

- Acetyl-CoA + H2O + 2,3,4,5-Tetrahydrodipicolinate → CoA + N-Acetyl-L-2-amino-6-oxopimelate in the cytosol. L-2,3,4,5-tetrahydrodipicolinate N2-acetyltransferase (EC 2.3.1.89), encoded by WP_055738805.1.
- L-Glutamate + N-Acetyl-L-2-amino-6-oxopimelate ⇌ 2-Oxoglutarate + N6-Acetyl-LL-2,6-diaminoheptanedioate in the cytosol. E N-acetyl-L,L-diaminopimelate aminotransferase (EC 2.6.1.-), encoded by WP_055740226.1.
- H2O + N6-Acetyl-LL-2,6-diaminoheptanedioate ⇌ LL-2,6-Diaminoheptanedioate + Acetate in the cytosol. N-acetyl-L,L-diaminopimelate deacetylase (EC 3.5.1.47), no gene assigned.